# Protein translocation > peroxisome > importomer translocation system > receptor polyubiquitination system > component Pex2

Organism: Allium sativum
Source: MapMan bin assignment (PLAZA 5.0)

Genes assigned to this bin (4):
Asa3G00291, Asa8G01830, Asa2G04095, Asa2G03663

Identifier: 23.4.1.4.1
Parent bin: Protein translocation > peroxisome > importomer translocation system > receptor polyubiquitination system
